Pathway: Bacterial secretion system - Companilactobacillus ginsenosidimutans
KEGG pathway lgn03070
Organism: Companilactobacillus ginsenosidimutans (Prokaryotes > Bacteria > Bacilli > Companilactobacillus)
Derived from the reference map by orthology, which does not show that the pathway is active here.
Class: Environmental Information Processing > Membrane transport

Gram-negative bacteria secrete a wide range of proteins whose functions include biogenesis of organelles, such as pilli and flagella, nutrient acquisition, virulence, and efflux of drugs and other toxins. Six distinct secretion systems have been shown to mediate protein export through the inner and outer membranes of Gram-negative bacteria. These pathways are highly conserved throughout the Gram-negative bacterial species. In Gram-positive bacteria, secreted proteins are commonly translocated across the single membrane by the Sec pathway or the two-arginine (Tat) pathway.

## Genes
ABM34_05095: preprotein translocase subunit SecE [K03073]
ABM34_12345: preprotein translocase subunit SecG [K03075]
ABM34_05355: preprotein translocase subunit SecY [K03076]
ABM34_04865: preprotein translocase [K03210]
ABM34_09005: OxaA-like protein precursor [K03217]
ABM34_03660: insertase [K03217]
ABM34_12135: preprotein translocase subunit SecA [K03070; EC 7.4.2.8]
ABM34_03385: cell division protein FtsY [K03110]
ABM34_03375: signal recognition particle [K03106; EC 3.6.5.4]
